Pathway: Citrate cycle (TCA cycle) - Spiroplasma melliferum
KEGG pathway smei00020
Organism: Spiroplasma melliferum (Prokaryotes > Bacteria > Mycoplasmatota > Spiroplasma)
Derived from the reference map by orthology, which does not show that the pathway is active here.
Only part of this genome's gene assignments is listed here.
Class: Metabolism > Carbohydrate metabolism

Reactions:
Pyruvate + Thiamin diphosphate => 2-(alpha-Hydroxyethyl)thiamine diphosphate. Pyruvate + Thiamin diphosphate <=> 2-(alpha-Hydroxyethyl)thiamine diphosphate + CO2 (R00014, EC 1.2.4.1). Catalysed by pyruvate dehydrogenase E1 component subunit alpha: SRED_002029.
2-(alpha-Hydroxyethyl)thiamine diphosphate + Enzyme N6-(lipoyl)lysine <=> [Dihydrolipoyllysine-residue acetyltransferase] S-acetyldihydrolipoyllysine + Thiamin diphosphate (R03270, EC 1.2.4.1). Catalysed by pyruvate dehydrogenase E1 component subunit alpha: SRED_002029.
